Organism: Ferrimonas lipolytica. Proteins placed by automatic annotation (unreviewed entries).

Sub-pathway: chorismate from D-erythrose 4-phosphate and phosphoenolpyruvate
Step 1 of 7: 3-deoxy-7-phosphoheptulonate synthase (EC 2.5.1.54). Genes: HER31_00630 (A0A6H1U9N1), aroG (HER31_00940, A0A6H1U9T0), HER31_05730 (A0A6H1UF30)
  D-erythrose 4-phosphate + phosphoenolpyruvate + H2O = 7-phospho-2-dehydro-3-deoxy-D-arabino-heptonate + phosphate [RHEA:14717]
Step 2 of 7: 3-dehydroquinate synthase (EC 4.2.3.4). Genes: aroB (HER31_17375, A0A6H1UIS3)
  7-phospho-2-dehydro-3-deoxy-D-arabino-heptonate = 3-dehydroquinate + phosphate [RHEA:21968]
Step 3 of 7: 3-dehydroquinate dehydratase (EC 4.2.1.10). Genes: aroQ (HER31_17900, A0A6H1ULD8)
  3-dehydroquinate = 3-dehydroshikimate + H2O [RHEA:21096]
Step 4 of 7: shikimate dehydrogenase (NADP(+)) (EC 1.1.1.25). Genes: aroE (HER31_15560, A0A6H1UHT2)
  shikimate + NADP(+) = 3-dehydroshikimate + NADPH + H(+) [RHEA:17737]
Step 5 of 7: shikimate kinase (EC 2.7.1.71). Genes: aroK (HER31_17370, A0A6H1UIQ3)
  shikimate + ATP = 3-phosphoshikimate + ADP + H(+) [RHEA:13121]
Step 6 of 7: 3-phosphoshikimate 1-carboxyvinyltransferase (EC 2.5.1.19). Genes: aroA (HER31_06865, A0A6H1UFN8)
  3-phosphoshikimate + phosphoenolpyruvate = 5-O-(1-carboxyvinyl)-3-phosphoshikimate + phosphate [RHEA:21256]
Step 7 of 7: chorismate synthase (EC 4.2.3.5). Genes: aroC (HER31_10200, A0A6H1UG74)
  5-O-(1-carboxyvinyl)-3-phosphoshikimate = chorismate + phosphate [RHEA:21020]

Pathway: chorismate biosynthesis (metabolic intermediate biosynthesis) in Ferrimonas lipolytica.
